Valine, leucine and isoleucine biosynthesis - Hungatella hathewayi
KEGG pathway hhj00290
Organism: Hungatella hathewayi (Prokaryotes > Bacteria > Clostridia > Hungatella)
Genes are placed on KEGG's reference pathway by orthology. The organism may not use every step.
Class: Metabolism > Amino acid metabolism

Valine/isoleucine biosynthesis, pyruvate => valine / 2-oxobutanoate => isoleucine (module M00019, complete in this genome)
(1) Pyruvate => (S)-2-Acetolactate. (S)-2-Acetolactate + CO2 <=> 2 Pyruvate (R00226, EC 2.2.1.6). Catalysed by acetolactate synthase I/II/III large subunit: NQ487_04130, ilvB (NQ487_18665), ilvB (NQ487_26090); acetolactate synthase I/III small subunit: ilvN (NQ487_16040), ilvN (NQ487_18670).
(2) (S)-2-Acetolactate <=> 3-Hydroxy-3-methyl-2-oxobutanoic acid (R05071, EC 1.1.1.86). Catalysed by ketol-acid reductoisomerase: ilvC (NQ487_16035).
(3) 3-Hydroxy-3-methyl-2-oxobutanoic acid <=> (R)-2,3-Dihydroxy-3-methylbutanoate. (R)-2,3-Dihydroxy-3-methylbutanoate + NADP+ <=> 3-Hydroxy-3-methyl-2-oxobutanoic acid + NADPH + H+ (R04440, EC 1.1.1.86). Catalysed by ketol-acid reductoisomerase: ilvC.
  Alternative to steps 2-3: (S)-2-Acetolactate => (R)-2,3-Dihydroxy-3-methylbutanoate. (R)-2,3-Dihydroxy-3-methylbutanoate + NADP+ <=> (S)-2-Acetolactate + NADPH + H+ (R04439, EC 1.1.1.86). Catalysed by ketol-acid reductoisomerase: ilvC.
(4) (R)-2,3-Dihydroxy-3-methylbutanoate => 3-Methyl-2-oxobutanoic acid. (R)-2,3-Dihydroxy-3-methylbutanoate <=> 3-Methyl-2-oxobutanoic acid + H2O (R04441, EC 4.2.1.9). Catalysed by dihydroxy-acid dehydratase: NQ487_28180, ilvD (NQ487_16760), NQ487_23185, ilvD (NQ487_26095).
(5) 3-Methyl-2-oxobutanoic acid => L-Valine. L-Valine + 2-Oxoglutarate <=> 3-Methyl-2-oxobutanoic acid + L-Glutamate (R01214, EC 2.6.1.42). Catalysed by branched-chain amino acid aminotransferase: NQ487_13155.
(6) New starting compound: 2-Oxobutanoate => (S)-2-Aceto-2-hydroxybutanoate. Pyruvate + 2-Oxobutanoate <=> (S)-2-Aceto-2-hydroxybutanoate + CO2 (R08648, EC 2.2.1.6). Catalysed by acetolactate synthase I/II/III large subunit: NQ487_04130, ilvB; acetolactate synthase I/III small subunit: ilvN.
(7) (S)-2-Aceto-2-hydroxybutanoate <=> (R)-3-Hydroxy-3-methyl-2-oxopentanoate (R05069, EC 1.1.1.86). Catalysed by ketol-acid reductoisomerase: ilvC.
(8) (R)-3-Hydroxy-3-methyl-2-oxopentanoate <=> (R)-2,3-Dihydroxy-3-methylpentanoate. (R)-2,3-Dihydroxy-3-methylpentanoate + NADP+ <=> (R)-3-Hydroxy-3-methyl-2-oxopentanoate + NADPH + H+ (R05068, EC 1.1.1.86). Catalysed by ketol-acid reductoisomerase: ilvC.
(9) (R)-2,3-Dihydroxy-3-methylpentanoate => (S)-3-Methyl-2-oxopentanoic acid. (R)-2,3-Dihydroxy-3-methylpentanoate <=> (S)-3-Methyl-2-oxopentanoic acid + H2O (R05070, EC 4.2.1.9). Catalysed by dihydroxy-acid dehydratase: NQ487_28180, ilvD, NQ487_23185.
(10) (S)-3-Methyl-2-oxopentanoic acid => L-Isoleucine. L-Isoleucine + 2-Oxoglutarate <=> (S)-3-Methyl-2-oxopentanoic acid + L-Glutamate (R02199, EC 2.6.1.42). Catalysed by branched-chain amino acid aminotransferase: NQ487_13155.

Leucine biosynthesis, 2-oxoisovalerate => 2-oxoisocaproate (module M00432, complete in this genome)
(1) 3-Methyl-2-oxobutanoic acid + Acetyl-CoA => alpha-Isopropylmalate. alpha-Isopropylmalate + CoA <=> Acetyl-CoA + 3-Methyl-2-oxobutanoic acid + H2O (R01213, EC 2.3.3.13). Catalysed by 2-isopropylmalate synthase: leuA (NQ487_27545).
(2) alpha-Isopropylmalate <=> (2R,3S)-3-Isopropylmalate. alpha-Isopropylmalate <=> 2-Isopropylmaleate + H2O (R03968, EC 4.2.1.33). Catalysed by 3-isopropylmalate/(R)-2-methylmalate dehydratase large subunit: leuC (NQ487_16020); 3-isopropylmalate/(R)-2-methylmalate dehydratase small subunit: leuD (NQ487_16015). Then: (2R,3S)-3-Isopropylmalate <=> 2-Isopropylmaleate + H2O (R04001, EC 4.2.1.33). Catalysed by 3-isopropylmalate/(R)-2-methylmalate dehydratase large subunit: leuC; 3-isopropylmalate/(R)-2-methylmalate dehydratase small subunit: leuD.
(3) (2R,3S)-3-Isopropylmalate => 4-Methyl-2-oxopentanoate. (2R,3S)-3-Isopropylmalate + NAD+ <=> (2S)-2-Isopropyl-3-oxosuccinate + NADH + H+ (R04426, EC 1.1.1.85). Catalysed by 3-isopropylmalate dehydrogenase: leuB (NQ487_26100). Then: 4-Methyl-2-oxopentanoate + CO2 <=> (2S)-2-Isopropyl-3-oxosuccinate (R01652). Non-enzymatic.

Isoleucine biosynthesis, pyruvate => 2-oxobutanoate (module M00535, partly present)
(1) Pyruvate => (R)-2-Methylmalate. Reaction R07399. No gene is listed for this step.
(2) (R)-2-Methylmalate => 2-Methylmaleate. (R)-2-Methylmalate <=> 2-Methylmaleate + H2O (R03896, EC 4.2.1.35). Catalysed by 3-isopropylmalate/(R)-2-methylmalate dehydratase large subunit: leuC; 3-isopropylmalate/(R)-2-methylmalate dehydratase small subunit: leuD.
(3) 2-Methylmaleate => D-erythro-3-Methylmalate. 2-Methylmaleate + H2O <=> D-erythro-3-Methylmalate (R03898, EC 4.2.1.35). Catalysed by 3-isopropylmalate/(R)-2-methylmalate dehydratase large subunit: leuC; 3-isopropylmalate/(R)-2-methylmalate dehydratase small subunit: leuD.
(4) D-erythro-3-Methylmalate => 2-Oxobutanoate. 2-Oxobutanoate + CO2 + NADH + H+ <=> D-erythro-3-Methylmalate + NAD+ (R00994, EC 1.1.1.85). Catalysed by 3-isopropylmalate dehydrogenase: leuB.

Further reactions
  L-Threonine => 2-Oxobutanoate. L-Threonine <=> 2-Oxobutanoate + Ammonia (R00996, EC 4.3.1.19). Catalysed by threonine dehydratase: ilvA (NQ487_14460).
  L-Leucine <=> 4-Methyl-2-oxopentanoate. L-Leucine + 2-Oxoglutarate <=> 4-Methyl-2-oxopentanoate + L-Glutamate (R01090, EC 2.6.1.42). Catalysed by branched-chain amino acid aminotransferase: NQ487_13155.

Modules complete in this genome
  Valine/isoleucine biosynthesis, pyruvate => valine / 2-oxobutanoate => isoleucine (M00019)
  Isoleucine biosynthesis, threonine => 2-oxobutanoate => isoleucine (M00570)
  Leucine biosynthesis, 2-oxoisovalerate => 2-oxoisocaproate (M00432)
